Organism: Xenopus tropicalis

Inferred computationally, by protein orthology, from the curated human pathway; names of forms and residue numbers follow that pathway's proteins.

Steps, following the curated links (steps without a link are placed after those that make their inputs):

Step 1. Phosphorylated SMAD2 and SMAD3 form a complex with SMAD4
Reaction: 3 phospho-smad2 {O-phospho-L-serine at 465, O-phospho-L-serine at 467} + 3 SMAD4 -> p-2S-SMAD2:p-2S-SMAD2:SMAD4
Location: cytosol
Where:
  p-2S-SMAD2:p-2S-SMAD2:SMAD4 = complex of 2 phospho-smad2 {O-phospho-L-serine at 465, O-phospho-L-serine at 467}, SMAD4
References, PMID: 11779503, 15350224, 9311995, 11779505, 9670020, 17272273
Follows, from another pathway: Phosphorylated SMAD2/3 dissociates from TGFBR; Phosphorylation of SMAD2,3 by Activin:Activin Receptor
Leads to: step 4, step 2

Step 2. WWTR1 binds SMAD2/3:SMAD4 heterotrimer
Reaction: WWTR1 + p-2S-SMAD2:p-2S-SMAD2:SMAD4 -> WWTR1:p-2S-SMAD2,3:SMAD4
Location: cytosol
Where:
  WWTR1:p-2S-SMAD2,3:SMAD4 = complex of WWTR1, p-2S-SMAD2:p-2S-SMAD2:SMAD4
References, PMID: 18568018
Leads to: step 3

Step 3. WWTR1:SMAD translocates to the nucleus
Reaction: WWTR1:p-2S-SMAD2,3:SMAD4 [cytosol] -> WWTR1:p-2S-SMAD2,3:SMAD4 [nucleoplasm]
References, PMID: 18568018

Step 4. The SMAD2/3:SMAD4 complex transfers to the nucleus
Reaction: p-2S-SMAD2:p-2S-SMAD2:SMAD4 [cytosol] -> p-2S-SMAD2:p-2S-SMAD2:SMAD4 [nucleoplasm]
Inhibitors (-): p-T185,Y187 MAPK1 dimer [cytosol]
Where:
  p-T185,Y187 MAPK1 dimer = complex of 2 p-T185,Y187-MAPK1 (mapk1)
  p-T185,Y187-MAPK1 (mapk1): with O-phospho-L-threonine at 185, O4'-phospho-L-tyrosine at 187
References, PMID: 11294908, 10934479, 16260601, 10197981, 19114992, 12592392, 20694664
Leads to: step 5, step 6, step 7, step 8
Leads on, in another pathway, to: TGIF recruits HDAC1 to SMAD2/3:SMAD4 heterotrimer; PARP1 binds SMAD2/3:SMAD4 heterotrimer; FOXO1,FOXO3,FOXO4 bind p-2S-SMAD2/3:SMAD4; PPM1A protein phosphatase binds phosphorylated SMAD2/3; Phospho R-SMAD(SMAD2/3):CO-SMAD(SMAD4):FOXO3 binds FoxO3a-binding elements

Step 5. SMAD2/3:SMAD4 heterotrimer forms a complex with RBL1, E2F4/5 and DP1/2
Reaction: p-2S-SMAD2:p-2S-SMAD2:SMAD4 + RBL1:E2F4/5:DP1/2 -> p-2S-SMAD2,3:SMAD4:RBL1:E2F4,5:DP1,2
Location: nucleoplasm
Where:
  RBL1:E2F4/5:DP1/2 = complex of RBL1, TFDP1,TFDP2, E2F4/5
  TFDP1,TFDP2 = any of TFDP1, TFDP2
  E2F4/5 = any of E2F4, E2F5
  p-2S-SMAD2,3:SMAD4:RBL1:E2F4,5:DP1,2 = complex of p-2S-SMAD2:p-2S-SMAD2:SMAD4, RBL1:E2F4/5:DP1/2
References, PMID: 12150994

Step 6. Phosphorylation of SMAD2 and SMAD3 linker regions by CDK8 or CDK9
Reaction: 2 ATP + p-2S-SMAD2:p-2S-SMAD2:SMAD4 -> 2 ADP + p-T,2S-SMAD2:p-T,2S-SMAD2:SMAD4
Location: nucleoplasm
Catalysed by: P-TEFb complex, protein serine/threonine kinase activity (EC 2.7.11.-)
Where:
  p-T,2S-SMAD2:p-T,2S-SMAD2:SMAD4 = complex of SMAD4, 2 phospho-smad2 {O-phospho-L-serine at 465, O-phospho-L-serine at 467, O-phospho-L-threonine at 220}
  P-TEFb complex = complex of CCNT1,CCNT2,CCNK, CDK9
  CCNT1,CCNT2,CCNK = any of CCNK, CCNT2
References, PMID: 19914168
Leads on, in another pathway, to: SMURF2 binds SMAD3 phosphorylated in the linker region

Step 7. SMAD2/3:SMAD4 heterotrimer binds SP1
Reaction: p-2S-SMAD2:p-2S-SMAD2:SMAD4 + Homologues of SP1 -> p-2S-SMAD2,3:SMAD4:SP1
Location: nucleoplasm
Where:
  Homologues of SP1 = any of SP1
  p-2S-SMAD2,3:SMAD4:SP1 = complex of p-2S-SMAD2:p-2S-SMAD2:SMAD4, Homologues of SP1
References, PMID: 11013220

Step 8. MEN1 binds SMAD2/3:SMAD4 heterotrimer
Reaction: MEN1 + p-2S-SMAD2:p-2S-SMAD2:SMAD4 -> p-2S-SMAD2,3:SMAD4:MEN1
Location: nucleoplasm
Where:
  p-2S-SMAD2,3:SMAD4:MEN1 = complex of MEN1, p-2S-SMAD2:p-2S-SMAD2:SMAD4
References, PMID: 11274402, 15150273, 22275377

Step 9. RNF111 binds SMAD7
Reaction: SMAD7 + RNF111 -> SMAD7:RNF111
Location: nucleoplasm
Where:
  SMAD7:RNF111 = complex of SMAD7, RNF111
References, PMID: 14657019

Step 10. FURIN translocates to the plasma membrane
Reaction: FURIN [Golgi membrane] -> FURIN [plasma membrane]
References, PMID: 15100235

Step 11. Degradation of Ub-SMAD7 (degradation)
Reaction: Ub-SMAD7 -> (degraded)
Location: nucleoplasm
Where:
  Ub-SMAD7 = complex of SMAD7, Ubiquitin
  Ubiquitin = any of rps27a(1-76), ubc, uba52
References, PMID: 14657019

Genes (20): ccnk, ccnt2, cdk9, e2f4, e2f5, furin, mapk1, men1, rbl1, rnf111, rps27a, smad2, smad4, smad7, sp1, tfdp1, tfdp2, uba52, ubc, wwtr1

These steps make up the pathway: SMAD2/SMAD3:SMAD4 heterotrimer regulates transcription
Reactome R-XTR-2173796; GO: positive regulation of transcription by RNA polymerase II (GO:0045944)

Parent pathway: Transcriptional activity of SMAD2/SMAD3:SMAD4 heterotrimer

References, PMID: 11294908, 10934479, 11274402, 18568018, 15150273, 14657019, 10022869, 12592392, 12150994, 22275377, 19914168, 11013220